Organism: Callorhinchus milii. Proteins placed by automatic annotation (unreviewed entries).

Sub-pathway: L-cysteine from L-homocysteine and L-serine
Step 1 of 2: cystathionine beta-synthase (EC 4.2.1.22). Genes: V9KFT8, cbsa (A0A4W3HFR8)
  L-homocysteine + L-serine = L,L-cystathionine + H2O [RHEA:10112]
Step 2 of 2: cystathionine gamma-lyase (EC 4.4.1.1); homocysteine desulfhydrase (EC 4.4.1.2). Genes: K4G0J1, V9KTY7, cth (A0A4W3GEV7)
  L,L-cystathionine + H2O = 2-oxobutanoate + L-cysteine + NH4(+) [RHEA:14005]
  L-homoserine = 2-oxobutanoate + NH4(+) [RHEA:24923]
  L-homocysteine + H2O = 2-oxobutanoate + hydrogen sulfide + NH4(+) + H(+) [RHEA:14501]
  L-cysteine + H2O = hydrogen sulfide + pyruvate + NH4(+) + H(+) [RHEA:24931]
  L-selenocystathionine + H2O = L-selenocysteine + 2-oxobutanoate + NH4(+) [RHEA:31151]
Step 2 of 2: cystathionine gamma-lyase (EC 4.4.1.1); homocysteine desulfhydrase (EC 4.4.1.2). Genes: cth (A0A4W3GG03)
  L,L-cystathionine + H2O = 2-oxobutanoate + L-cysteine + NH4(+) [RHEA:14005]
  L-homoserine = 2-oxobutanoate + NH4(+) [RHEA:24923]
  L-cysteine + H2O = hydrogen sulfide + pyruvate + NH4(+) + H(+) [RHEA:24931]
  L-homocysteine + H2O = 2-oxobutanoate + hydrogen sulfide + NH4(+) + H(+) [RHEA:14501]
  L-selenocystathionine + H2O = L-selenocysteine + 2-oxobutanoate + NH4(+) [RHEA:31151]
Step 2 of 2: cystathionine gamma-lyase (EC 4.4.1.1); homocysteine desulfhydrase (EC 4.4.1.2). Genes: cth (A0A4W3GV88)
  L,L-cystathionine + H2O = 2-oxobutanoate + L-cysteine + NH4(+) [RHEA:14005]
  L-cysteine + H2O = hydrogen sulfide + pyruvate + NH4(+) + H(+) [RHEA:24931]
  L-homocysteine + H2O = 2-oxobutanoate + hydrogen sulfide + NH4(+) + H(+) [RHEA:14501]
  L-homoserine = 2-oxobutanoate + NH4(+) [RHEA:24923]
  L-selenocystathionine + H2O = L-selenocysteine + 2-oxobutanoate + NH4(+) [RHEA:31151]
Step 2 of 2: cystathionine gamma-lyase (EC 4.4.1.1); homocysteine desulfhydrase (EC 4.4.1.2). Genes: cth (A0A4W3GEV2)
  L,L-cystathionine + H2O = 2-oxobutanoate + L-cysteine + NH4(+) [RHEA:14005]
  L-cysteine + H2O = hydrogen sulfide + pyruvate + NH4(+) + H(+) [RHEA:24931]
  L-homoserine = 2-oxobutanoate + NH4(+) [RHEA:24923]
  L-homocysteine + H2O = 2-oxobutanoate + hydrogen sulfide + NH4(+) + H(+) [RHEA:14501]
  L-selenocystathionine + H2O = L-selenocysteine + 2-oxobutanoate + NH4(+) [RHEA:31151]

Not placed at a step:
Other members. Genes: cth (A0A4W3GFZ8), cbsa (A0A4W3I3W2)

Pathway: L-cysteine biosynthesis (amino-acid biosynthesis) in Callorhinchus milii.
